Neuroactive ligand signaling - Rissa tridactyla (black-legged kittiwake)
KEGG pathway rtd04082
Organism: Rissa tridactyla (black-legged kittiwake) (Eukaryotes > Animals > Birds > other Neoaves)
Projected from a reference pathway through KEGG orthologs, so not all of it need apply to this organism.
Class: Environmental Information Processing > Signaling molecules and interaction

Interactions and regulation (reference wiring, genes placed by orthology):
L-Glutamate is linked to GRM1/GRM5, GRM2 group (GRM2, GRM3, GRM4, GRM7, GRM8), GRIN3A group (GRIN3A, GRIN3B, GRIN1, GRIN2A, GRIN2B, GRIN2C, 128903852 [GRIN2D]), GRIA1 group (GRIA1, GRIA2, GRIA3, GRIA4), GRIK1 group (GRIK1, GRIK2, GRIK3, GRIK4) and SLC1A1 group (SLC1A1, SLC1A2, SLC1A3, SLC1A7, 128901978 [SLC1A3], 128900634 [SLC1A6], 128900637 [SLC1A7]) (relation type not given).
GRM1/GRM5 activates 128901959 [GNAQ]/128902254 [GNAQ] and GNAS.
128901959 [GNAQ]/128902254 [GNAQ] activates PLCB4/PLCB1/PLCB2.
PLCB4/PLCB1/PLCB2 is linked to PRKCA/PRKCB/128903859 [PRKCG] via Diacylglycerol.
GNAS activates ADCY1 group (ADCY1, ADCY2, ADCY3, ADCY5, ADCY6, ADCY7, ADCY8, ADCY9).
ADCY1 group is linked to PRKACB via 3',5'-Cyclic AMP.
GRM2 group activates GNB5 group (GNB5, GNAI3, GNAI1, GNAI2, GNAO1, GNB1, GNB3, GNG4, GNG5, GNG7, GNG10, GNGT2, GNG13, GNG2, GNG12, GNB4, 128905186 [GNG11]).
GNB5 group inhibits ADCY2 group (ADCY1, ADCY2, ADCY3, ADCY5, ADCY6, ADCY7, ADCY8, ADCY9, GABRR2, GABRR3, 128907526 [GABRR]).
Calcium cation/Sodium cation is linked to GRIN3A group (relation type not given).
Sodium cation is linked to GRIA1 group (relation type not given).
L-Adrenaline/L-Noradrenaline is linked to ADRA1D/ADRA1B/ADRA1A, ADRB1/ADRB2, ADRA2A group (ADRA2A, ADRA2B, ADRA2C, 128916178 [ADRA2C]) and SLC6A2 (relation type not given).
ADRA1D/ADRA1B/ADRA1A activates GNA11/128901959 [GNAQ]/128902254 [GNAQ].
GNA11/128901959 [GNAQ]/128902254 [GNAQ] activates PLCB4/PLCB1/PLCB2.
ADRA2A group activates GNB5 group.
GNB5 group inhibits ADCY1 group.
ADRB1/ADRB2 activates GNAS.
L-Adrenaline/L-Noradrenaline is linked to SLC18A2/SLC18A1 (relation type not given).
Sodium cation/Calcium cation is linked to GRIK1 group (relation type not given).
L-Glutamate is linked to SLC17A6/SLC17A8 (relation type not given).
Histamine is linked to HRH1, HRH2/128910399 [HRH2] and 128905081 [HRH3] (relation type not given).
128905081 [HRH3] activates GNB5 group.
HRH2/128910399 [HRH2] activates GNAS.
HRH1 activates GNA11/128901959 [GNAQ]/128902254 [GNAQ].
Histamine is linked to SLC18A2/SLC18A1 (relation type not given).
4-Aminobutanoate is linked to GABBR2, GABRR2 group (GABRR2, GABRR3, GABRA4, GABRA2, GABRA5, GABRA3, GABRA1, GABRA6, GABRB1, GABRB3, GABRB2, GABRD, GABRE, GABRG1, GABRG3, GABRG2, GABRP, GABRQ, 128907526 [GABRR], 128911322 [GABRP]) and SLC6A1 group (SLC6A1, SLC6A11, 128914855 [SLC6A1], 128914848 [SLC6A12], 128904668 [SLC6A13]) (relation type not given).
GABBR2 activates GNB5 group.
Glycine is linked to GLRA1/GLRB/GLRA3 and SLC6A5/SLC6A9 (relation type not given).
Cl- is linked to GLRA1/GLRB/GLRA3 (relation type not given).
4-Aminobutanoate is linked to SLC32A1/128907516 [SLC32A] (relation type not given).
ATP/ADP/UTP is linked to P2RY2 group (P2RY2, P2RY4, P2RY6, P2RY11) (relation type not given).
P2RY2 group activates GNA11/128901959 [GNAQ]/128902254 [GNAQ].
ATP is linked to P2RY11 (relation type not given).
P2RY11 activates GNAS.
Acetylcholine is linked to CHRM3/CHRM5, CHRM2/CHRM4 and CHRNA3 group (CHRNA3, CHRNA4, CHRNA7, CHRNB2, CHRNB4, CHRNA6, 128902607 [CHRNA7]) (relation type not given).
CHRM2/CHRM4 activates GNB5 group.
CHRM3/CHRM5 activates GNA11/128901959 [GNAQ]/128902254 [GNAQ].
Glycine is linked to SLC32A1/128907516 [SLC32A] (relation type not given).
ADP/UDP-glucose is linked to P2RY13/P2RY12/P2RY14 (relation type not given).
P2RY13/P2RY12/P2RY14 activates GNB5 group.
ATP is linked to P2RX1 group (P2RX1, P2RX3, P2RX4, P2RX5, P2RX6) (relation type not given).
ATP is linked to ADORA1/ADORA3/128900270 [ADORA3] (relation type not given).
ADORA1/ADORA3/128900270 [ADORA3] activates GNAS.
Adenosine is linked to ADORA2A/ADORA2B (relation type not given).
ADORA2A/ADORA2B activates GNB5 group.
Sodium cation/Calcium cation is linked to P2RX1 group (relation type not given).
Sodium cation/Calcium cation is linked to CHRNA3 group (relation type not given).
CHAT is linked to SLC18A3 via Acetylcholine.
POMC activates MC3R/MC4R.
MC3R/MC4R activates GNAS.
ATP is linked to SLC17A9 (relation type not given).
Dopamine is linked to DRD1, 128919610 [DRD5] and DRD2/DRD3/DRD4 (relation type not given).
DRD1 activates 128901959 [GNAQ]/128902254 [GNAQ].
DRD2/DRD3/DRD4 activates GNB5 group.
GNB5 group inhibits ADCY5.
128919610 [DRD5] activates GNAL/GNAS.
GNAL/GNAS activates ADCY5.
ADCY5 is linked to PRKACB via 3',5'-Cyclic AMP.
Dopamine is linked to SLC18A2/SLC18A1 (relation type not given).
AGRP inhibits MC3R/MC4R.
POMC activates OGFRL1 group (OGFRL1, OGFR, OPRD1, OPRK1, OPRL1, OPRM1).
OGFRL1 group activates GNB5 group.
PDYN activates OGFRL1 group.
TAC1 activates TACR1.
TACR1 activates GNA11/128901959 [GNAQ]/128902254 [GNAQ].
Serotonin is linked to HTR2A/HTR2B/HTR2C, HTR4 group (HTR4, HTR6, HTR7, 128910074 [HTR7]), HTR1A group (HTR1A, HTR1E, HTR1B, HTR1F, HTR1D, HTR5A, 128912880 [HTR5]), 128918639 [HTR3] and SLC6A4/128917079 [SLC6A4] (relation type not given).
HTR1A group activates GNB5 group.
HTR4 group activates GNAS.
HTR2A/HTR2B/HTR2C activates GNA11/128901959 [GNAQ]/128902254 [GNAQ].
TAC1 activates TACR2.
TACR2 activates GNA11/128901959 [GNAQ]/128902254 [GNAQ].
TACR3 activates GNA11/128901959 [GNAQ]/128902254 [GNAQ].
Sodium cation is linked to 128918639 [HTR3] (relation type not given).
Serotonin is linked to SLC18A2/SLC18A1 (relation type not given).

Genes:
CHAT (128911838): choline O-acetyltransferase [K00623; EC 2.3.1.6]
PRKCA (128917842): protein kinase C alpha type isoform X1 [K02677; EC 2.7.11.13]
CHRM2 (128918811): muscarinic acetylcholine receptor M2 [K04130]
CHRM3 (128907283): muscarinic acetylcholine receptor M3 [K04131]
CHRM4 (128908761): muscarinic acetylcholine receptor M4 [K04132]
CHRM5 (128909003): muscarinic acetylcholine receptor M5 [K04133]
ADRA1A (128900127): adrenergic receptor alpha-1A [K04135]
ADRA1B (128916252): adrenergic receptor alpha-1B [K04136]
ADRA1D (128909968): adrenergic receptor alpha-1D [K04137]
ADRA2A (128911287): adrenergic receptor alpha-2A [K04138]
ADRA2B (128919657): adrenergic receptor alpha-2B [K04139]
ADRA2C (128910699): adrenergic receptor alpha-2C [K04140]
128916178: adrenergic receptor alpha-2C [K04140]
ADRB1 (128910843): adrenergic receptor beta-1 [K04141]
ADRB2 (128916176): adrenergic receptor beta-2 [K04142]
DRD1 (128916062): dopamine receptor D1 [K04144]
DRD2 (128918631): dopamine receptor D2 [K04145]
DRD3 (128914726): dopamine receptor D3 [K04146]
DRD4 (128908475): dopamine receptor D4 [K04147]
HRH1 (128915871): histamine receptor H1 [K04149]
128910399: histamine receptor H2 [K04150]
HRH2 (128916373): histamine receptor H2 [K04150]
128905081: histamine H3 receptor-like [K04151]
HTR1A (128902741): 5-hydroxytryptamine receptor 1 [K04153]
HTR1E (128907418): 5-hydroxytryptamine receptor 1 [K04153]
HTR1B (128907711): 5-hydroxytryptamine receptor 1 [K04153]
HTR1F (128915783): 5-hydroxytryptamine receptor 1 [K04153]
HTR1D (128918928): 5-hydroxytryptamine receptor 1 [K04153]
HTR2A (128904067): 5-hydroxytryptamine receptor 2 [K04157]
HTR2B (128910875): 5-hydroxytryptamine receptor 2 [K04157]
HTR2C (128915248): 5-hydroxytryptamine receptor 2 [K04157]
HTR4 (128916005): 5-hydroxytryptamine receptor 4 [K04160]
HTR5A (128905934): 5-hydroxytryptamine receptor 5 [K04161]
128912880: 5-hydroxytryptamine receptor 5 [K04161]
HTR6 (128918296): 5-hydroxytryptamine receptor 6 [K04162]
128910074: 5-hydroxytryptamine receptor 7 [K04163]
HTR7 (128911300): 5-hydroxytryptamine receptor 7 [K04163]
MC3R (128916590): melanocortin 3 receptor [K04201]
MC4R (128905578): melanocortin 4 receptor [K04202]
OPRD1 (128918981): delta-type opioid receptor [K04213]
OPRK1 (128905471): kappa-type opioid receptor [K04214]
OPRM1 (128906995): mu-type opioid receptor [K04215]
OPRL1 (128916547): nociceptin receptor [K04216]
TACR1 (128900129): tachykinin receptor 1 [K04222]
TACR2 (128910811): tachykinin receptor 2 [K04223]
TACR3 (128910214): tachykinin receptor 3 [K04224]
ADORA1 (128900393): adenosine receptor A1 [K04265]
ADORA2A (128917119): adenosine receptor A2a [K04266]
ADORA2B (128912801): adenosine receptor A2b [K04267]
128900270: adenosine receptor A3 [K04268]
ADORA3 (128900272): adenosine receptor A3 [K04268]
P2RY2 (128904486): P2Y purinoceptor 2 [K04269]
P2RY4 (128915211): P2Y purinoceptor 4 [K04271]
P2RY6 (128904487): P2Y purinoceptor 6 [K04272]
P2RY12 (128910980): P2Y purinoceptor 12 [K04298]
P2RY14 (128910981): P2Y purinoceptor 14 [K04299]
PRKACB (128913296): cAMP-dependent protein kinase catalytic subunit beta isoform X1 [K04345; EC 2.7.11.11]
GNG12 (128914269): guanine nucleotide-binding protein G(I)/G(S)/G(O) subunit gamma-12 [K04347]
GNAO1 (128908562): guanine nucleotide-binding protein G(o) subunit alpha isoform X1 [K04534]
GNB1 (128918405): guanine nucleotide-binding protein G(I)/G(S)/G(T) subunit beta-1 [K04536]
GNB4 (128911812): guanine nucleotide-binding protein subunit beta-4 isoform X1 [K04538]
GNB5 (128915205): guanine nucleotide-binding protein subunit beta-5 [K04539]
GNG4 (128907162): guanine nucleotide-binding protein G(I)/G(S)/G(O) subunit gamma-4 [K04541]
GNG5 (128913524): guanine nucleotide-binding protein G(I)/G(S)/G(O) subunit gamma-5 [K04542]
GNG7 (128900505): guanine nucleotide-binding protein G(I)/G(S)/G(O) subunit gamma-7 [K04543]
GNG10 (128902734): guanine nucleotide-binding protein G(I)/G(S)/G(O) subunit gamma-10 [K04545]
128905186: guanine nucleotide-binding protein G(I)/G(S)/G(O) subunit gamma-11 [K04546]
GNG13 (128914238): guanine nucleotide-binding protein G(I)/G(S)/G(O) subunit gamma-13 [K04547]
GNGT2 (128919149): guanine nucleotide-binding protein G(I)/G(S)/G(O) subunit gamma-T2 [K04549]
GRM1 (128907048): metabotropic glutamate receptor 1 isoform X1 [K04603]
GRM5 (128904186): metabotropic glutamate receptor 5 [K04604]
GRM2 (128915661): metabotropic glutamate receptor 2 [K04605]
GRM3 (128914389): metabotropic glutamate receptor 3 [K04606]
GRM4 (128900290): metabotropic glutamate receptor 4 [K04607]
GRM7 (128915606): metabotropic glutamate receptor 7 [K04609]
GRM8 (128913630): metabotropic glutamate receptor 8 [K04610]
GABBR2 (128905533): gamma-aminobutyric acid type B receptor [K04615]
GNAI3 (128900392): guanine nucleotide-binding protein G(i) subunit alpha-3 isoform X1 [K04630]
GNAI1 (128914128): guanine nucleotide-binding protein G(i) subunit alpha-1 [K04630]
GNAI2 (128915754): guanine nucleotide-binding protein G(i) subunit alpha-2 [K04630]
GNAS (128916395): guanine nucleotide-binding protein G(s) subunit alpha isoform X1 [K04632]
GNAL (128905560): guanine nucleotide-binding protein G(olf) subunit alpha [K04633]
128901959: guanine nucleotide-binding protein G(q) subunit alpha [K04634]
128902254: guanine nucleotide-binding protein G(q) subunit alpha-like isoform X1 [K04634]
GNA11 (128900713): guanine nucleotide-binding protein subunit alpha-11 isoform X1 [K04635]
CHRNA3 (128915121): neuronal acetylcholine receptor subunit alpha-3 isoform X1 [K04805]
CHRNA4 (128916504): neuronal acetylcholine receptor subunit alpha-4 [K04806]
CHRNA6 (128902926): LOW QUALITY PROTEIN: neuronal acetylcholine receptor subunit alpha-6 [K04808]
128902607: neuronal acetylcholine receptor subunit alpha-7-like [K04809]
CHRNA7 (128915261): CHRNA7-FAM7A fusion protein isoform X1 [K04809]
CHRNB2 (128900923): neuronal acetylcholine receptor subunit beta-2 [K04813]
CHRNB4 (128915120): neuronal acetylcholine receptor subunit beta-4 [K04815]
128918639: 5-hydroxytryptamine receptor 3A-like [K04819]
128914855: solute carrier family 6 (neurotransmitter transporter, GABA) member 1 [K05034]
SLC6A1 (128915780): solute carrier family 6 (neurotransmitter transporter, GABA) member 1 [K05034]
SLC6A2 (128909390): solute carrier family 6 (neurotransmitter transporter, noradrenalin) member 2 [K05035]
SLC6A4 (128912678): solute carrier family 6 (neurotransmitter transporter, serotonin) member 4 [K05037]
128917079: solute carrier family 6 (neurotransmitter transporter, serotonin) member 4 [K05037]
SLC6A5 (128908165): solute carrier family 6 (neurotransmitter transporter, glycine) member 5/9 [K05038]
SLC6A9 (128913538): solute carrier family 6 (neurotransmitter transporter, glycine) member 5/9 [K05038]
SLC6A11 (128915779): solute carrier family 6 (neurotransmitter transporter, GABA) member 11 [K05044]
128914848: solute carrier family 6 (neurotransmitter transporter, betaine/GABA) member 12 [K05045]
128904668: solute carrier family 6 (neurotransmitter transporter, GABA) member 13 [K05046]
GABRA4 (128910054): gamma-aminobutyric acid receptor subunit alpha-4 isoform X1 [K05175]
GABRA2 (128910056): gamma-aminobutyric acid receptor subunit alpha-2 [K05175]
GABRA5 (128911234): gamma-aminobutyric acid receptor subunit alpha-5 isoform X1 [K05175]
GABRA3 (128914841): gamma-aminobutyric acid receptor subunit alpha-3 [K05175]
GABRA1 (128916054): gamma-aminobutyric acid receptor subunit alpha-1 [K05175]
GABRA6 (128916055): gamma-aminobutyric acid receptor subunit alpha-6 [K05175]
GABRB1 (128910627): gamma-aminobutyric acid receptor subunit beta-1 isoform X1 [K05181]
GABRB3 (128911218): gamma-aminobutyric acid receptor subunit beta-3 isoform X1 [K05181]
GABRB2 (128916343): gamma-aminobutyric acid receptor subunit beta-2 isoform X1 [K05181]
GABRD (128918234): gamma-aminobutyric acid receptor subunit delta isoform X1 [K05184]
GABRE (128914836): gamma-aminobutyric acid receptor subunit epsilon [K05185]
GABRG1 (128910070): LOW QUALITY PROTEIN: gamma-aminobutyric acid receptor subunit gamma-1 [K05186]
GABRG3 (128913461): gamma-aminobutyric acid receptor subunit gamma-3 [K05186]
GABRG2 (128916071): gamma-aminobutyric acid receptor subunit gamma-2 isoform X1 [K05186]
128911322: gamma-aminobutyric acid receptor subunit pi-like [K05189]
GABRP (128916364): gamma-aminobutyric acid receptor subunit pi isoform X1 [K05189]
128907526: gamma-aminobutyric acid receptor subunit rho-1-like [K05190]
GABRR2 (128907754): gamma-aminobutyric acid receptor subunit rho-2 [K05190]
GABRR3 (128909170): gamma-aminobutyric acid receptor subunit rho-3 [K05190]
GABRQ (128914817): gamma-aminobutyric acid receptor subunit theta isoform X1 [K05192]
GLRA1 (128916225): glycine receptor subunit alpha-1 [K05193]
GLRA3 (128910538): glycine receptor subunit alpha-3 isoform X1 [K05195]
GLRB (128910069): glycine receptor subunit beta isoform X1 [K05196]
GRIA1 (128916049): glutamate receptor 1 isoform X1 [K05197]
GRIA2 (128909964): glutamate receptor 2 isoform X1 [K05198]
GRIA3 (128915065): glutamate receptor 3 isoform X1 [K05199]
GRIA4 (128903335): glutamate receptor 4 isoform X1 [K05200]
GRIK1 (128909509): glutamate receptor ionotropic, kainate 1 isoform X1 [K05201]
GRIK2 (128906958): glutamate receptor ionotropic, kainate 2 [K05202]
GRIK3 (128918997): glutamate receptor ionotropic, kainate 3 isoform X1 [K05203]
GRIK4 (128918668): glutamate receptor ionotropic, kainate 4 [K05204]
GRIN1 (128917465): glutamate receptor ionotropic, NMDA 1 isoform X1 [K05208]
GRIN2A (128914123): glutamate receptor ionotropic, NMDA 2A [K05209]
GRIN2B (128904175): glutamate receptor ionotropic, NMDA 2B [K05210]
GRIN2C (128917906): glutamate receptor ionotropic, NMDA 2C [K05211]
128903852: LOW QUALITY PROTEIN: glutamate receptor ionotropic, NMDA 2D-like [K05212]
GRIN3A (128903055): glutamate receptor ionotropic, NMDA 3A [K05213]
GRIN3B (128900685): glutamate receptor ionotropic, NMDA 3B [K05214]
P2RX1 (128913084): P2X purinoceptor 1 [K05215]
P2RX3 (128909559): LOW QUALITY PROTEIN: P2X purinoceptor 3 [K05217]
P2RX4 (128916917): P2X purinoceptor 4 [K05218]
P2RX5 (128912796): P2X purinoceptor 5 isoform X1 [K05219]
P2RX6 (128917233): P2X purinoceptor 6 [K05221]
POMC (128907077): pro-opiomelanocortin [K05228]
AGRP (128909188): agouti-related protein [K05231]
TAC1 (128905873): tachykinin 1 [K05239]
SLC1A1 (128903119): solute carrier family 1 (neuronal/epithelial high affinity glutamate transporter), member 1 [K05612]
SLC1A2 (128908782): solute carrier family 1 (glial high affinity glutamate transporter), member 2 [K05613]
128901978: excitatory amino acid transporter 1-like [K05614]
SLC1A3 (128902518): excitatory amino acid transporter 1 [K05614]
128900634: solute carrier family 1 (high affinity glutamate/aspartate transporter), member 6 [K05617]
128900637: solute carrier family 1 (glutamate transporter), member 7 [K05618]
SLC1A7 (128914015): solute carrier family 1 (glutamate transporter), member 7 [K05618]
128919610: D(1) dopamine receptor-like [K05840]
PLCB4 (128906836): 1-phosphatidylinositol 4,5-bisphosphate phosphodiesterase beta-4 [K05858; EC 3.1.4.11]
PLCB1 (128907839): 1-phosphatidylinositol 4,5-bisphosphate phosphodiesterase beta-1 isoform X1 [K05858; EC 3.1.4.11]
PLCB2 (128908469): 1-phosphatidylinositol 4,5-bisphosphate phosphodiesterase beta-2 isoform X1 [K05858; EC 3.1.4.11]
GNB3 (128904222): guanine nucleotide-binding protein G(I)/G(S)/G(T) subunit beta-3 [K07825]
GNG2 (128909423): guanine nucleotide-binding protein G(I)/G(S)/G(O) subunit gamma-2 [K07826]
ADCY1 (128905714): adenylate cyclase type 1 isoform X1 [K08041; EC 4.6.1.1]
ADCY2 (128905654): adenylate cyclase type 2 isoform X1 [K08042; EC 4.6.1.1]
ADCY3 (128907497): adenylate cyclase type 3 isoform X1 [K08043; EC 4.6.1.1]
ADCY5 (128912369): adenylate cyclase type 5 [K08045; EC 4.6.1.1]
ADCY6 (128901258): LOW QUALITY PROTEIN: adenylate cyclase type 6 [K08046; EC 4.6.1.1]
ADCY7 (128908370): adenylate cyclase type 7 [K08047; EC 4.6.1.1]
ADCY8 (128906210): adenylate cyclase type 8 isoform X1 [K08048; EC 4.6.1.1]
ADCY9 (128913706): adenylate cyclase type 9 isoform X1 [K08049; EC 4.6.1.1]
SLC18A2 (128910877): MFS transporter, DHA1 family, solute carrier family 18 (vesicular amine transporter), member A1/2 [K08155]
SLC18A1 (128919584): MFS transporter, DHA1 family, solute carrier family 18 (vesicular amine transporter), member A1/2 [K08155]
P2RY11 (128901445): P2Y purinoceptor 11 [K08387]
P2RY13 (128910979): P2Y purinoceptor 13 [K08388]
SLC17A6 (128908862): MFS transporter, ACS family, solute carrier family 17 (sodium-dependent inorganic phosphate cotransporter), member 6/7/8 [K12302]
SLC17A8 (128915805): MFS transporter, ACS family, solute carrier family 17 (sodium-dependent inorganic phosphate cotransporter), member 6/7/8 [K12302]
SLC17A9 (128916834): MFS transporter, ACS family, solute carrier family 17 (sodium-dependent inorganic phosphate cotransporter), member 9 [K12303]
128913380: solute carrier family 5 (high affinity choline transporter), member 7 [K14387]
SLC5A7 (128918659): solute carrier family 5 (high affinity choline transporter), member 7 [K14387]
SLC18A3 (128911840): MFS transporter, DHA1 family, solute carrier family 18 (vesicular acetylcholine transporter), member A3 [K14636]
128907516: solute carrier family 32 (vesicular inhibitory amino acid transporter) [K15015]
SLC32A1 (128916560): solute carrier family 32 (vesicular inhibitory amino acid transporter) [K15015]
PDYN (128916766): proenkephalin B (prodynorphin) [K15840]
PRKCB (128913847): protein kinase C beta type isoform X1 [K19662; EC 2.7.11.13]
128903859: LOW QUALITY PROTEIN: protein kinase C gamma type-like [K19663; EC 2.7.11.13]
OGFRL1 (128906885): opioid growth factor receptor [K27951]
OGFR (128916831): opioid growth factor receptor [K27951]
